L-lysine biosynthesis via DAP pathway in Trametes cinnabarina

Class: Amino-acid biosynthesis. Proteins placed by automatic annotation (unreviewed entries).

Sub-pathway: (S)-tetrahydrodipicolinate from L-aspartate
Step 2 of 4: aspartate-semialdehyde dehydrogenase (EC 1.2.1.11). Genes: BN946_scf184747.g14 (A0A060SSQ9)
  L-aspartate 4-semialdehyde + phosphate + NADP(+) = 4-phospho-L-aspartate + NADPH + H(+) [RHEA:24284]
